A KEGG organism pathway
Organism: Fictibacillus enclensis (Prokaryotes > Bacteria > Bacilli > Fictibacillus)
Projected from a reference pathway through KEGG orthologs, so not all of it need apply to this organism.
Only part of this genome's gene assignments is listed here.

Reaction sequence 1 (genes listed for only part of it)
(1) Pyruvate => (R)-2-Methylmalate. Reaction R07399.
(2) (R)-2-Methylmalate <=> 2-Methylmaleate. (R)-2-Methylmalate <=> 2-Methylmaleate + H2O (R03896, EC 4.2.1.35). Catalysed by 3-isopropylmalate/(R)-2-methylmalate dehydratase large subunit: leuC (QNH15_17080); 3-isopropylmalate/(R)-2-methylmalate dehydratase small subunit: leuD (QNH15_17075).
(3) 2-Methylmaleate <=> D-erythro-3-Methylmalate. 2-Methylmaleate + H2O <=> D-erythro-3-Methylmalate (R03898, EC 4.2.1.35). Catalysed by 3-isopropylmalate/(R)-2-methylmalate dehydratase large subunit: leuC; 3-isopropylmalate/(R)-2-methylmalate dehydratase small subunit: leuD.
(4) D-erythro-3-Methylmalate <=> 2-Oxobutanoate. 2-Oxobutanoate + CO2 + NADH + H+ <=> D-erythro-3-Methylmalate + NAD+ (R00994, EC 1.1.1.85). Catalysed by 3-isopropylmalate dehydrogenase: leuB (QNH15_17085).

Further reactions
- Pyruvate => (S)-2-Acetolactate. (S)-2-Acetolactate + CO2 <=> 2 Pyruvate (R00226, EC 2.2.1.6). Catalysed by acetolactate synthase I/III small subunit: ilvN (QNH15_17100).
- Itaconate <=> Itaconyl-CoA. ATP + Itaconate + CoA <=> ADP + Orthophosphate + Itaconyl-CoA (R02404, EC 6.2.1.5). Catalysed by succinyl-CoA synthetase alpha subunit: sucD (QNH15_11045); succinyl-CoA synthetase beta subunit: sucC (QNH15_11040).

The pathway described above: C5-Branched dibasic acid metabolism - Fictibacillus enclensis
KEGG pathway fec00660
Class: Metabolism > Carbohydrate metabolism
